# External stimuli response > virus > tobamovirus multiplication > replication host factor (TOM1)

Organism: Miscanthus sinensis
Source: MapMan bin assignment (PLAZA 5.0)

Genes assigned to this bin (10):
Misin01G170500, Misin03G035600, MisinT313600, Misin07G445900, Misin02G161800, Misin02G285400, Misin01G295900, Misin02G485100, Misin04G005600, Misin08G242300

Identifier: 26.11.2.1
Parent bin: External stimuli response > virus > tobamovirus multiplication
